(R)-pantothenate biosynthesis in Xenorhabdus ishibashii

Class: Cofactor biosynthesis. Proteins placed by automatic annotation (unreviewed entries).

Sub-pathway: (R)-pantoate from 3-methyl-2-oxobutanoate
Step 1 of 2: 3-methyl-2-oxobutanoate hydroxymethyltransferase (EC 2.1.2.11). Genes: panB (Xish_00853, A0A2D0KEA3)
  (6R)-5,10-methylene-5,6,7,8-tetrahydrofolate + 3-methyl-2-oxobutanoate + H2O = 2-dehydropantoate + (6S)-5,6,7,8-tetrahydrofolate [RHEA:11824]
Step 2 of 2: 2-dehydropantoate 2-reductase (EC 1.1.1.169). Genes: Xish_02330 (A0A2D0KI37)
  (R)-pantoate + NADP(+) = 2-dehydropantoate + NADPH + H(+) [RHEA:16233]

Sub-pathway: (R)-pantothenate from (R)-pantoate and beta-alanine
Step 1 of 1: pantoate--beta-alanine ligase (AMP-forming) (EC 6.3.2.1). Genes: panC (Xish_00854, A0A2D0KE46)
  (R)-pantoate + beta-alanine + ATP = (R)-pantothenate + AMP + diphosphate + H(+) [RHEA:10912]
